Acidipropionibacterium jensenii FAM 19038

Carbohydrate-active enzymes of this genome, by CAZy family (locus or protein name [GenBank protein]).
Taxonomy ID: 1749
Lineage: cellular organisms; Bacteria; Bacillati; Actinomycetota; Actinomycetes; Propionibacteriales; Propionibacteriaceae; Acidipropionibacterium
Glycoside Hydrolases (GH) in 29 proteins; GlycosylTransferases (GT) in 35 proteins; Carbohydrate Esterases (CE) in 4 proteins; Carbohydrate-Binding Modules (CBM) in 6 proteins

GH1
  FEZ32_05770 [QCV87940.1]
GH2
  FEZ32_07155 [QCV88159.1]
  FEZ32_04755 [QCV87770.1]
  FEZ32_07990 [QCV88301.1]
GH3
  FEZ32_10590 [QCV88735.1]
  FEZ32_13295 [QCV89184.1]
  FEZ32_11065 [QCV88815.1]
GH4
  FEZ32_03950 [QCV87635.1]
GH5
  FEZ32_05775 [QCV87941.1]
GH13
  FEZ32_02775 (TreY) [QCV87432.1]
  FEZ32_11930 [QCV89456.1]
  FEZ32_13010 [QCV89136.1]
  FEZ32_05635 [QCV87915.1]
GH20
  FEZ32_12125 (fragment) [QCV88992.1]
GH29
  FEZ32_04460 [QCV87723.1]
GH31
  FEZ32_05650 [QCV87918.1]
GH32
  FEZ32_11970 [QCV88970.1]
  FEZ32_05690 [QCV87925.1]
GH36
  FEZ32_08250 [QCV88347.1]
GH65
  FEZ32_11950 [QCV89458.1]
  FEZ32_05700 [QCV87927.1]
GH77
  FEZ32_08745 (MalQ) [QCV88433.1]
GH81
  FEZ32_11110 [QCV88823.1]
GH112
  FEZ32_12145 (GnpA) [QCV88995.1]
GH184
  FEZ32_00815 [QCV89222.1]
GT1
  FEZ32_03425 (fragment) [QCV87543.1]
GT2
  FEZ32_02870 [QCV87447.1]
  FEZ32_11100 [QCV88821.1]
  FEZ32_11150 [QCV88831.1]
  FEZ32_08695 [QCV88425.1]
  FEZ32_09815 [QCV88613.1]
  FEZ32_10770 [QCV88766.1]
  FEZ32_08670 [QCV88421.1]
  FEZ32_02325 [QCV89250.1]
GT4
  FEZ32_02835 [QCV87442.1]
  FEZ32_03485 [QCV87555.1]
  FEZ32_03535 [QCV87565.1]
  FEZ32_03620 [QCV87581.1]
  FEZ32_02875 [QCV87448.1]
  FEZ32_00500 [QCV87046.1]
  FEZ32_03525 [QCV87563.1]
  FEZ32_03085 [QCV87480.1]
  FEZ32_10800 [QCV88772.1]
  FEZ32_10795 [QCV88771.1]
  FEZ32_10810 [QCV88774.1]
  FEZ32_10990 [QCV88804.1]
  FEZ32_00785 (GlgA) [QCV89220.1]
  FEZ32_08260 [QCV88349.1]
  FEZ32_08140 [QCV89372.1]
GT20
  FEZ32_12475 [QCV89047.1]
GT28
  FEZ32_00105 (MurG) [QCV86979.1]
GT35
  FEZ32_11925 [QCV88964.1]
GT39
  FEZ32_01450 [QCV89232.1]
GT51
  FEZ32_03645 [QCV87584.1]
  FEZ32_06305 [QCV88022.1]
GT119
  FEZ32_00110 (FtsW) [QCV89205.1]
  FEZ32_03160 [QCV87493.1]
GTnc
  FEZ32_03615 [QCV87580.1]
  FEZ32_10755 [QCV88763.1]
  FEZ32_03635 [QCV89266.1]
CE4
  FEZ32_02675 [QCV87416.1]
  FEZ32_10950 [QCV88797.1]
CE7
  FEZ32_06595 [QCV88069.1]
CE9
  FEZ32_01700 [QCV87240.1]
CBM48+GH13
  FEZ32_02790 (TreZ) [QCV87434.1]
  FEZ32_11940 (GlgB) [QCV88965.1]
  FEZ32_05865 [QCV87952.1]
  FEZ32_11920 (GlgX) [QCV88963.1]
CBM50+CBM50
  FEZ32_05270 [QCV87849.1]
CBM51
  FEZ32_03415 [QCV87541.1]